A KEGG organism pathway
Organism: Anguilla anguilla (European eel) (Eukaryotes > Animals > Fishes > other Teleostei)
The steps and any description are KEGG's general ones. This genome's genes are matched to them by orthology.

## Interactions and regulation (reference wiring, genes placed by orthology)
* Key: -> activation, -| inhibition, => induced expression, =| repressed expression, --- binding, -+- dissociation, ..> indirect effect, -/- lost interaction, ... state change.
* slc8a2b group (slc8a2b, slc8a3, slc8a2a, 118218037 [SLC8A], 118220813 [SLC8A], 118223183 [SLC8A], 118235092 [SLC8A]) is linked to Sodium cation and Calcium cation (relation type not given)
* Calcium cation is linked to plcd1a group (plcd1a, 118214183 [PLCD], 118215964 [PLCD], 118221774 [PLCD], 118223579 [PLCD], 118234126 [PLCD]) and mcu (relation type not given)
* plcd1a group is linked to itpr1b group (itpr1b, itpr2, itpr3, 118207405 [ITPR1]) via D-myo-Inositol 1,4,5-trisphosphate
* plcd1a group is linked to prkcg group (prkcg, 118219598 [PRKCA], 118216704 [PRKCB], 118220309 [PRKCB]) via Diacylglycerol
* itpr1b group is linked to Calcium cation (relation type not given)
* prkcg group is linked to Calcium cation (relation type not given)
* chrm3a group (chrm3a, chrm5a, adrb1, adrb3a, drd1b, htr4, htr5ab, htr6, htr7c, adora2aa, adora2b, drd5a, 118222472 [CHRM1], 118235837 [CHRM1], 118221262 [CHRM3], 118229821 [CHRM5], 118224076 [ADRB2], 118236340 [ADRB2], 118212286 [ADRB3], 118222514 [DRD1], 118222174 [HRH2], 118227219 [HRH2], si:dkey-247m21.3, 118228456 [HTR4], 118236343 [HTR4], 118213982 [HTR5], 118220057 [HTR7], 118227410 [HTR7], 118210237 [ADORA2B], 118229938 [ADORA2B], 118220097 [DRD5]) -> gnas group (gnas, gnal, 118208677 [GNAS], 118233743 [GNAL])
* gnas group -> adcy1a group (adcy1a, adcy2a, adcy2b, adcy3a, adcy7, adcy8, 118233055 [ADCY1], 118228793 [ADCY3], 118227441 [ADCY7], si:dkey-206f10.1, 118217014 [ADCY9], 118219851 [ADCY9])
* adcy1a group is linked to prkacba group (prkacba, 118216144 [PKA], 118221335 [PKA], 118228903 [PKA]) via 3',5'-Cyclic AMP
* prkacba group -| pln1 (phosphorylation)
* pln1 -| atp2a2a group (atp2a2a, atp2a2b, atp2a1l, atp2a3, 118216119 [ATP2A], si:dkey-28b4.8)
* atp2a2a group is linked to Calcium cation (relation type not given)
* atp2b4 group (atp2b4, atp2b2, atp2b1a, 118207724 [ATP2B], 118219149 [ATP2B]) is linked to Calcium cation (relation type not given)
* stim1a/stim1b/stim2b -> orai1b/orai2/118207001 [ORAI1]
* orai1b/orai2/118207001 [ORAI1] is linked to Calcium cation (relation type not given)
* 118208821 [SLN] -| atp2a2a group
* The complex of vdac1 group (vdac1, vdac2, vdac3, 118223048 [VDAC1], 118213425 [VDAC3]) + 118218285 [PPIF]/118220746 [PPIF] + slc25a6 group (slc25a6, slc25a5, slc25a4, 118235005 [SLC25A4S]) is linked to Calcium cation (relation type not given)
* tnnc1b group (tnnc1b, 118211202 [TNNC1], 118207455 [TNNC2], 118207456 [TNNC2], 118210832 [TNNC2], 118210865 [TNNC2]) is linked to Calcium cation (relation type not given)
* cacna1c group (cacna1c, cacna1fb, cacna1sa, 118208113 [CACNA1D], 118211309 [CACNA1D], 118210606 [CACNA1F], 118208634 [CACNA1S]) is linked to Calcium cation (relation type not given)
* cacna1c group -> ryr1b group (ryr1b, ryr2a, 118236393 [RYR1], 118228062 [RYR3], 118229820 [RYR3])
* ryr1b group is linked to Calcium cation (relation type not given)
* cacna1ab group (cacna1ab, cacna1ba, cacna1bb, cacna1ea, 118216561 [CACNA1A], 118229538 [CACNA1E]) is linked to Calcium cation (relation type not given)
* cacna1g group (cacna1g, 118216698 [CACNA1H], 118218207 [CACNA1H], 118216977 [CACNA1I], 118217041 [CACNA1I]) is linked to Calcium cation (relation type not given)
* chrna8 group (chrna8, chrna11, grin1b, grin1a, grin2aa, grin2bb, grin2cb, grin2db, grin3a, grin3bb, p2rx1, p2rx2, p2rx3b, p2rx3a, p2rx4b, p2rx4a, p2rx5, p2rx7, 118214774 [CHRNA7], 118224959 [CHRNA7], 118231414 [CHRNA7], 118221120 [GRIN2A], 118216956 [GRIN2B], 118217186 [GRIN2C], 118234647 [GRIN2D], 118228858 [GRIN3B], 118210338 [P2RX5]) is linked to Calcium cation (relation type not given)
* phkg2 group (phkg2, phka2, phka1a, phkb, 118235967 [PHKG], 118214964 [PHKA_B]) --- calm3a group (calm3a, calml4b, calm2a, calm3b, calm1b, calm1a, 118211174 [CALM], 118220834 [CALM])
* calm3a group -> mylk2 group (mylk2, mylka, mylk5, mylk4b, mylk4a, 118214811 [MYLK], 118227419 [MYLK]); pde1a group (pde1a, pde1ca, pde1cb, 118211950 [PDE1]); adcy3a group (adcy1a, adcy3a, adcy8, 118233055 [ADCY1], 118228793 [ADCY3], si:dkey-206f10.1)
* calm3a group is linked to Calcium cation (relation type not given)
* calm3a group --- nos1
* ppp3ccb group (ppp3ccb, ppp3r1b, 118224389 [PPP3C], 118227285 [PPP3C], 118231624 [PPP3C], 118236744 [PPP3C], 118237282 [PPP3C]) --- calm3a group
* ppp3ccb group -> nfatc1 group (nfatc1, nfatc2a, nfatc3a, nfatc4, 118211042 [NFATC2], 118227870 [NFATC3]); tfeb/118208728 [TFEB] (dephosphorylation)
* camk1gb group (camk1gb, camk1b, camk1da, camk2b2, camk2d1, camk4, 118207859 [CAMK1], 118210698 [CAMK1], 118206365 [CAMK2], 118217801 [CAMK2], 118220819 [CAMK2], 118224113 [CAMK2], 118235731 [CAMK2], si:ch73-60h1.1) --- calm3a group
* pdgfd group (pdgfd, pdgfc, fgf2, fgf17, fgf5, fgf10a, fgf8a, fgf8b, fgf18a, fgf16, fgf7, fgf3, fgf24, fgf10b, fgf19, fgf23, vegfaa, vegfba, vegfab, vegfd, vegfc, ngfa, mst1, 118219868 [PDGFA], 118226720 [PDGFC_D], 118236357 [FGF1], 118226718 [FGF2], 118213253 [FGF], 118214690 [FGF], 118215463 [FGF], 118219045 [FGF], 118226952 [FGF], 118227202 [FGF], 118227536 [FGF], 118231124 [FGF], 118231420 [FGF], 118235382 [FGF], 118215928 [FGF21], 118221559 [FGF21], 118219395 [FGF23], 118214486 [VEGFC_D], 118223071 [VEGFC_D], 118234937 [VEGFC_D], 118211653 [NGFB], 118219269 [HGF], 118230988 [HGF], 118206845 [GDNF]) -> egfra group (egfra, erbb2, pdgfra, pdgfrb, fgfr1a, fgfr1b, fgfr2, fgfr3, fgfr4, kdrl, flt1, flt4, kdr, ntrk1, ntrk2a, met, mst1ra, mst1rb, ret, 118225251 [EGFR], 118207385 [ERBB3], 118211802 [ERBB3], 118214654 [ERBB4], 118223252 [ERBB4], 118234934 [PDGFRB], 118222208 [FGFR4], 118212214 [NTRK2], 118215714 [NTRK3], 118227992 [NTRK3], 118219163 [MET])
* egfra group -> plcg1/plcg2/118225935 [PLCG1]
* plcg1/plcg2/118225935 [PLCG1] is linked to itpr1b group via D-myo-Inositol 1,4,5-trisphosphate
* plcg1/plcg2/118225935 [PLCG1] is linked to prkcg group via Diacylglycerol
* f2r group (f2r, bdkrb1, chrm3a, adra1aa, adra1ba, adra1d, hrh1, htr2cl1, htr2b, agtr1b, grpr, cckar, cxcr4a, ntsr1, tacr1a, tacr2, tacr3a, oxtrb, oxtra, lhcgr, ptger1b, ptger1a, ptger1c, ptger3, tbxa2r, ptafr, trhra, trhr2, ltb4r2b, grm1b, grm1a, grm5b, grm5a, 118212990 [F2R], 118212991 [F2R], 118212992 [F2R], 118212997 [F2R], 118220943 [BDKRB2], 118220950 [BDKRB2], 118222472 [CHRM1], 118235837 [CHRM1], 118218827 [CHRM2], 118218828 [CHRM2], 118232257 [CHRM2], 118221262 [CHRM3], 118212898 [ADRA1A], 118222330 [ADRA1B], 118232075 [ADRA1D], 118213827 [HTR2], 118222700 [HTR2], 118229740 [HTR2], 118235900 [HTR2], 118230825 [AGTR1], 118213870 [GRPR], 118214341 [CCKAR], 118213710 [CXCR4], 118227970 [EDNRA], 118232589 [EDNRA], 118214313 [EDNRB], 118222633 [EDNRB], 118223900 [EDNRB], 118211910 [NTSR1], 118212348 [TACR1], 118220728 [TACR2], 118231427 [TACR3], 118219290 [AVPR1A], 118231217 [AVPR1A], 118226623 [PTGFR], 118230502 [PTGFR], 118230804 [TBXA2R], 118207471 [TRHR], 118211975 [TRHR], 118215825 [TRHR], 118231373 [LTB4R2], 118222170 [CYSLTR1], 118222684 [CYSLTR1], 118236159 [CYSLTR1]) -> gna14a group (gna14a, 118206244 [GNAQ], 118225437 [GNA11], 118229598 [GNA11], 118213111 [GNA14], 118224631 [GNA15], 118229591 [GNA15], 118229594 [GNA15])
* gna14a group -> plcb2 group (plcb2, plcb3, plcb4a, 118229604 [PLCB], 118230603 [PLCB], 118230605 [PLCB])
* plcb2 group is linked to itpr1b group via D-myo-Inositol 1,4,5-trisphosphate
* plcb2 group is linked to prkcg group via Diacylglycerol
* 118220452 [IGH] -> plcg1/plcg2/118225935 [PLCG1]
* plce1/118218425 [PLCE] is linked to itpr1b group via D-myo-Inositol 1,4,5-trisphosphate
* plce1/118218425 [PLCE] is linked to prkcg group via Diacylglycerol
* plce1/118218425 [PLCE] is linked to 3',5'-Cyclic AMP (relation type not given)
* 118231142 [PLCZ] is linked to itpr1b group via D-myo-Inositol 1,4,5-trisphosphate
* 118231142 [PLCZ] is linked to prkcg group via Diacylglycerol
* casq1b group (casq1b, 118233106 [CASQ1], 118213777 [CASQ2], 118222593 [CASQ2]) --- the complex of unm_hu7910 + ryr1b group
* ptk2bb is linked to Calcium cation (relation type not given)
* 118226024 [CD38]/118226025 [CD38] is linked to ryr1b group via Cyclic ADP-ribose
* 118226024 [CD38]/118226025 [CD38] is linked to ATP and NADH (relation type not given)
* 118226024 [CD38]/118226025 [CD38] is linked to tpcn2/118206696 [TPCN1]/118212486 [TPCN1] via Nicotinic acid adenine dinucleotide phosphate
* tpcn2/118206696 [TPCN1]/118212486 [TPCN1] is linked to Calcium cation (relation type not given)
* sphk2/118219610 [SPHK] is linked to Sphingosine 1-phosphate (relation type not given)
* 1-Phosphatidyl-1D-myo-inositol 3,5-bisphosphate is linked to tpcn2/118206696 [TPCN1]/118212486 [TPCN1] and mcoln1b group (mcoln1b, mcoln1a, mcoln2, mcoln3b, 118228868 [MCOLN3]) (relation type not given)
* mcoln1b group is linked to Calcium cation (relation type not given)
* itpkcb/itpka/itpkb is linked to Calcium cation (relation type not given)

## Genes
* adrb3a (118206234): adrenoceptor beta 3a isoform X1 [K04143]
* 118206244: guanine nucleotide-binding protein G(q) subunit alpha [K04634]
* gna14a (118206245): guanine nucleotide-binding protein subunit alpha-14 [K04636]
* fgfr1a (118206299): fibroblast growth factor receptor 1-A isoform X1 [K04362; EC 2.7.10.1]
* cacna1ba (118206305): calcium channel, voltage-dependent, N type, alpha 1B subunit, a isoform X1 [K04849]
* 118206365: calcium\/calmodulin-dependent protein kinase type II subunit beta-like isoform X1 [K04515; EC 2.7.11.17]
* nfatc1 (118206434): nuclear factor of activated T-cells, cytoplasmic 1 isoform X1 [K04446]
* nos1 (118206631): nitric oxide synthase, brain isoform X1 [K13240; EC 1.14.13.39]
* 118206696: two pore calcium channel protein 1-like isoform X1 [K16896]
* atp2a2a (118206728): sarcoplasmic/endoplasmic reticulum calcium ATPase 2 isoform X1 [K05853; EC 7.2.2.10]
* ntrk2a (118206745): neurotrophic tyrosine kinase, receptor, type 2a isoform X1 [K04360; EC 2.7.10.1]
* fgf17 (118206754): fibroblast growth factor 17 isoform X1 [K04358]
* fgf5 (118206829): fibroblast growth factor 5 isoform X1 [K04358]
* 118206845: glial cell line-derived neurotrophic factor [K05452]
* grin1b (118206902): glutamate receptor ionotropic, NMDA 1b isoform X1 [K05208]
* p2rx2 (118206946): P2X purinoceptor 2 [K05216]
* p2rx7 (118206982): P2X purinoceptor 7 [K05220]
* p2rx4b (118206984): P2X purinoceptor 4b isoform X1 [K05218]
* 118207001: calcium release-activated calcium channel protein 1-like [K16056]
* vdac3 (118207050): voltage-dependent anion-selective channel protein 3 isoform X1 [K15041]
* f2r (118207090): proteinase-activated receptor 1 [K03914]
* adcy3a (118207103): adenylate cyclase type 3 isoform X1 [K08043; EC 4.6.1.1]
* adora2aa (118207125): adenosine A2a receptor a [K04266]
* cacna1fb (118207210): calcium channel, voltage-dependent, L type, alpha 1F subunit [K04853]
* ntsr1 (118207322): neurotensin receptor type 1 [K04211]
* 118207385: receptor tyrosine-protein kinase erbB-3-like [K05084; EC 2.7.10.1]
* 118207405: inositol 1,4,5-trisphosphate receptor type 1 isoform X1 [K04958]
* camk1gb (118207429): calcium/calmodulin-dependent protein kinase IGb isoform X1 [K08794; EC 2.7.11.17]
* 118207455: troponin C, skeletal muscle-like [K12042]
* 118207456: troponin C, skeletal muscle-like [K12042]
* 118207471: thyrotropin-releasing hormone receptor-like [K04282]
* 118207724: P-type Ca2+ transporter type 2B [K05850; EC 7.2.2.10]
* 118207859: calcium\/calmodulin-dependent protein kinase type 1-like [K08794; EC 2.7.11.17]
* oxtrb (118208107): oxytocin receptor like [K04229]
* 118208113: voltage-dependent L-type calcium channel subunit alpha-1D-like isoform X1 [K04851]
* itpr3 (118208164): inositol 1,4,5-trisphosphate receptor type 3 [K04960]
* nfatc2a (118208223): nuclear factor of activated T-cells, cytoplasmic 2 isoform X1 [K17332]
* sphk2 (118208340): sphingosine kinase 2 [K04718; EC 2.7.1.91]
* mst1 (118208388): hepatocyte growth factor-like protein isoform X1 [K23441]
* mst1ra (118208405): macrophage-stimulating protein receptor isoform X1 [K05100; EC 2.7.10.1]
* plcg1 (118208555): 1-phosphatidylinositol 4,5-bisphosphate phosphodiesterase gamma-1 [K01116; EC 3.1.4.11]
* htr6 (118208580): 5-hydroxytryptamine receptor 6 [K04162]
* ngfa (118208607): neurotrophin-7 [K02582]
* 118208634: dihydropyridine-sensitive L-type skeletal muscle calcium channel subunit alpha-1-like isoform X1 [K04857]
* 118208677: guanine nucleotide-binding protein G(s) subunit alpha [K04632]
* 118208728: transcription factor EB [K15590]
* grm5b (118208818): metabotropic glutamate receptor 5b [K04604]
* 118208821: sarcolipin [K22642]
* slc8a2b (118208997): sodium/calcium exchanger 2b [K05849]
* ryr1b (118209433): ryanodine receptor 1b isoform X1 [K04961]
* calm3a (118209739): calmodulin 3a (phosphorylase kinase, delta) [K02183]
* pdgfd (118209920): platelet-derived growth factor D [K05450]
* stim1a (118209991): stromal interaction molecule 1a isoform X1 [K16059]
* itpkcb (118210165): inositol-trisphosphate 3-kinase Cb isoform X1 [K00911; EC 2.7.1.127]
* 118210237: adenosine receptor A2b-like [K04267]
* 118210338: P2X purinoceptor 5-like isoform X1 [K05219]
* mst1rb (118210509): macrophage-stimulating protein receptor [K05100; EC 2.7.10.1]
* cacna1sa (118210591): calcium channel, voltage-dependent, L type, alpha 1S subunit, a isoform X1 [K04857]
* 118210606: voltage-dependent L-type calcium channel subunit alpha-1D-like [K04853]
* oxtra (118210625): oxytocin receptor isoform X1 [K04229]
* 118210698: calcium\/calmodulin-dependent protein kinase type 1D-like isoform X1 [K08794; EC 2.7.11.17]
* mylk2 (118210822): myosin light chain kinase 2, skeletal/cardiac muscle [K00907; EC 2.7.11.18]
* tnnc1b (118210826): troponin C type 1b (slow) [K05865]
* 118210832: troponin C, skeletal muscle-like [K12042]
* 118210865: troponin C, skeletal muscle [K12042]
* hrh1 (118210907): histamine H1 receptor [K04149]
* bdkrb1 (118210969): B1 bradykinin receptor [K03916]
* 118211042: nuclear factor of activated T-cells, cytoplasmic 2 [K17332]
* atp2b4 (118211054): plasma membrane calcium-transporting ATPase 4 isoform X1 [K05850; EC 7.2.2.10]
* 118211174: calglandulin-like [K02183]
* 118211202: troponin C, slow skeletal and cardiac muscles [K05865]
* atp2b2 (118211203): plasma membrane calcium-transporting ATPase 2 isoform X1 [K05850; EC 7.2.2.10]
* gnas (118211232): guanine nucleotide-binding protein G(s) subunit alpha isoform X1 [K04632]
* camk1b (118211250): calcium/calmodulin-dependent protein kinase type 1 isoform X1 [K08794; EC 2.7.11.17]
* tfeb (118211261): LOW QUALITY PROTEIN: transcription factor EB [K15590]
* 118211309: voltage-dependent L-type calcium channel subunit alpha-1D-like isoform X1 [K04851]
* itpr1b (118211513): inositol 1,4,5-trisphosphate receptor type 1 isoform X1 [K04958]
* 118211653: beta-nerve growth factor-like [K02582]
* 118211802: receptor tyrosine-protein kinase erbB-3-like [K05084; EC 2.7.10.1]
* 118211910: neurotensin receptor type 1-like [K04211]
* 118211950: calcium/calmodulin-dependent 3',5'-cyclic nucleotide phosphodiesterase [K13755; EC 3.1.4.17]
* 118211975: thyrotropin-releasing hormone receptor-like isoform X1 [K04282]
* 118212214: BDNF\/NT-3 growth factors receptor-like [K04360; EC 2.7.10.1]
* 118212286: beta-3 adrenergic receptor-like [K04143]
* 118212348: substance-P receptor-like [K04222]
* grin3a (118212370): glutamate receptor ionotropic, NMDA 3A isoform X1 [K05213]
* fgf10a (118212376): fibroblast growth factor 10a [K04358]
* slc8a3 (118212395): sodium/calcium exchanger 3 isoform X1 [K05849]
* 118212486: two pore calcium channel protein 1-like [K16896]
* camk2b2 (118212497): calcium\/calmodulin-dependent protein kinase type II subunit beta isoform X1 [K04515; EC 2.7.11.17]
* ptafr (118212526): platelet-activating factor receptor [K04279]
* fgfr1b (118212554): fibroblast growth factor receptor 1b [K04362; EC 2.7.10.1]
* grin1a (118212571): glutamate receptor ionotropic, NMDA 1a isoform X1 [K05208]
* ppp3ccb (118212690): protein phosphatase 3, catalytic subunit, gamma isozyme, b isoform X1 [K04348; EC 3.1.3.16]
* orai1b (118212760): calcium release-activated calcium channel protein 1 [K16056]
* atp2a2b (118212771): sarcoplasmic/endoplasmic reticulum calcium ATPase 2b [K05853; EC 7.2.2.10]
* p2rx4a (118212785): P2X purinoceptor 4a isoform X1 [K05218]
* si:dkey-247m21.3 (118212810): 5-hydroxytryptamine receptor 4 isoform X1 [K04160]
* 118212898: alpha-1A adrenergic receptor-like [K04135]
* cacna1bb (118212982): voltage-dependent N-type calcium channel subunit alpha-1B [K04849]
* 118212990: proteinase-activated receptor 1-like [K03914]
* 118212991: proteinase-activated receptor 1-like [K03914]
* 118212992: proteinase-activated receptor 1-like [K03914]
* 118212997: proteinase-activated receptor 1-like [K03914]
* 118213111: guanine nucleotide-binding protein subunit alpha-14 [K04636]
* camk4 (118213173): calcium/calmodulin-dependent protein kinase type IV [K05869; EC 2.7.11.17]
* 118213253: fibroblast growth factor 5-like [K04358]
* 118213425: voltage-dependent anion-selective channel protein 2-like isoform X1 [K15041]
* itpka (118213583): inositol-trisphosphate 3-kinase A [K00911; EC 2.7.1.127]
* 118213710: LOW QUALITY PROTEIN: C-X-C chemokine receptor type 4-like [K04189]
* 118213777: calsequestrin 2 [K23445]
* 118213827: 5-hydroxytryptamine receptor 2A-like [K04157]
* 118213870: gastrin-releasing peptide receptor-like [K04169]
* slc25a6 (118213965): ADP/ATP translocase 3 [K05863]
* 118213982: 5-hydroxytryptamine receptor 5A-like [K04161]
* phka2 (118214056): phosphorylase b kinase regulatory subunit alpha, liver isoform isoform X1 [K07190]
* mylka (118214168): myosin light chain kinase, smooth muscle [K00907; EC 2.7.11.18]
* 118214183: phosphatidylinositol phospholipase C, delta [K05857; EC 3.1.4.11]
* 118214313: endothelin receptor type B-like [K04198]
* 118214341: cholecystokinin receptor-like [K04194]
* 118214486: vascular endothelial growth factor D-like isoform X1 [K05449]
* 118214654: receptor tyrosine-protein kinase erbB-4-like isoform X1 [K05085; EC 2.7.10.1]
* fgf19 (118214688): fibroblast growth factor 19 [K22603]
* 118214690: fibroblast growth factor 4B-like [K04358]
* 118214774: neuronal acetylcholine receptor subunit alpha-7 [K04809]
* 118214811: myosin light chain kinase 3-like isoform X1 [K00907; EC 2.7.11.18]
* 118214964: phosphorylase kinase alpha/beta subunit [K07190]
* adcy7 (118215074): adenylate cyclase type 7 isoform X1 [K08047; EC 4.6.1.1]
* calml4b (118215159): calmodulin-like protein 4 [K02183]
* nfatc3a (118215226): nuclear factor of activated T-cells, cytoplasmic 3 isoform X1 [K17333]
* vegfaa (118215285): vascular endothelial growth factor A-A isoform X1 [K05448]
* 118215463: fibroblast growth factor 7-like [K04358]
* 118215714: NT-3 growth factor receptor-like isoform X1 [K05101; EC 2.7.10.1]
* 118215825: thyrotropin-releasing hormone receptor-like [K04282]
* 118215928: fibroblast growth factor 19-like isoform X1 [K22429]
* 118215964: phosphatidylinositol phospholipase C, delta [K05857; EC 3.1.4.11]
* ptger1b (118216105): LOW QUALITY PROTEIN: prostaglandin E receptor 1b (subtype EP1) [K04258]
* 118216119: P-type Ca2+ transporter type 2A [K05853; EC 7.2.2.10]
* 118216144: cAMP-dependent protein kinase catalytic subunit alpha isoform X1 [K04345; EC 2.7.11.11]
* 118216561: voltage-dependent P\/Q-type calcium channel subunit alpha-1A-like isoform X1 [K04344]
* 118216698: voltage-dependent T-type calcium channel subunit alpha-1H-like isoform X1 [K04855]
* 118216704: protein kinase C beta type isoform X1 [K19662; EC 2.7.11.13]
* 118216956: glutamate receptor ionotropic, NMDA 2B-like [K05210]
* 118216977: voltage-dependent T-type calcium channel subunit alpha-1I-like [K04856]
* 118217014: adenylate cyclase 9 [K08049; EC 4.6.1.1]
* 118217041: voltage-dependent T-type calcium channel subunit alpha-1I-like isoform X1 [K04856]
* 118217186: LOW QUALITY PROTEIN: glutamate receptor ionotropic, NMDA 2C-like [K05211]
* mcoln1b (118217225): mucolipin-1 isoform X1 [K04992]
* grin2aa (118217304): glutamate receptor ionotropic, NMDA 2A [K05209]
* trhra (118217341): thyrotropin-releasing hormone receptor [K04282]
* fgf8a (118217697): fibroblast growth factor 8 isoform X1 [K04358]
* chrm3a (118217727): muscarinic acetylcholine receptor M3 isoform X1 [K04131]
* lhcgr (118217748): lutropin-choriogonadotropic hormone receptor isoform X1 [K04248]
* 118217801: calcium\/calmodulin-dependent protein kinase type II subunit gamma isoform X1 [K04515; EC 2.7.11.17]
* tacr2 (118217836): substance-K receptor isoform X1 [K04223]
* ret (118217945): proto-oncogene tyrosine-protein kinase receptor Ret isoform X1 [K05126; EC 2.7.10.1]
* ptger1a (118217978): prostaglandin E receptor 1a (subtype EP1) isoform X1 [K04258]
* fgfr2 (118217986): fibroblast growth factor receptor 2 isoform X1 [K05093; EC 2.7.10.1]
* 118218037: sodium/calcium exchanger 1-like isoform X1 [K05849]
* mcu (118218148): calcium uniporter protein, mitochondrial [K20858]
* calm2a (118218186): calmodulin 2a (phosphorylase kinase, delta) [K02183]
* 118218207: voltage-dependent T-type calcium channel subunit alpha-1H-like [K04855]
* 118218285: peptidyl-prolyl cis-trans isomerase-like isoform X1 [K09565; EC 5.2.1.8]
* 118218425: phosphatidylinositol phospholipase C, epsilon [K05860; EC 3.1.4.11]
* 118218827: muscarinic acetylcholine receptor M2-like isoform X1 [K04130]
* 118218828: muscarinic acetylcholine receptor M2-like [K04130]
* 118219045: fibroblast growth factor 6-like [K04358]
* 118219149: P-type Ca2+ transporter type 2B [K05850; EC 7.2.2.10]
* 118219163: hepatocyte growth factor receptor-like [K05099; EC 2.7.10.1]
* itpr2 (118219247): inositol 1,4,5-trisphosphate receptor type 2 isoform X1 [K04959]
* 118219269: hepatocyte growth factor-like [K05460]
* 118219290: arg8-vasotocin receptor-like [K04226]
* 118219395: fibroblast growth factor 23-like [K22428]
* 118219598: protein kinase C alpha type isoform X1 [K02677; EC 2.7.11.13]
* 118219610: sphingosine kinase [K04718; EC 2.7.1.91]
* ptger1c (118219625): prostaglandin E receptor 1c (subtype EP1) [K04258]
* vdac2 (118219694): voltage-dependent anion-selective channel protein 2 [K15040]
* adrb1 (118219838): beta-1 adrenergic receptor [K04141]
* 118219851: adenylate cyclase 9 [K08049; EC 4.6.1.1]
* 118219868: platelet-derived growth factor subunit A-like isoform X1 [K04359]
* 118220057: 5-hydroxytryptamine receptor 7 [K04163]
* 118220097: D(5)-like dopamine receptor [K05840]
* atp2a1l (118220213): ATPase sarcoplasmic/endoplasmic reticulum Ca2+ transporting 1, like [K05853; EC 7.2.2.10]
* 118220309: protein kinase C beta type isoform X1 [K19662; EC 2.7.11.13]
* erbb2 (118220322): receptor tyrosine-protein kinase erbB-2 [K05083; EC 2.7.10.1]
* 118220452: immunoglobulin heavy chain [K06856]
* phkg2 (118220570): phosphorylase b kinase gamma catalytic chain, liver/testis isoform isoform X1 [K00871; EC 2.7.11.19]
* ryr2a (118220641): ryanodine receptor 2 isoform X1 [K04962]
* 118220728: neuromedin-K receptor-like isoform X1 [K04223]
* 118220746: peptidyl-prolyl cis-trans isomerase A-like isoform X1 [K09565; EC 5.2.1.8]
* cacna1g (118220805): voltage-dependent T-type calcium channel subunit alpha-1G isoform X1 [K04854]
* 118220813: sodium/calcium exchanger 1-like isoform X1 [K05849]
* 118220819: calcium\/calmodulin-dependent protein kinase type II subunit gamma-like isoform X1 [K04515; EC 2.7.11.17]
* 118220834: calmodulin-1 [K02183]
* 118220943: B2 bradykinin receptor-like [K03916]
* 118220950: B2 bradykinin receptor-like [K03916]
* mylk5 (118220996): myosin light chain kinase, smooth muscle isoform X1 [K00907; EC 2.7.11.18]
* cacna1ab (118221076): calcium channel, voltage-dependent, P/Q type, alpha 1A subunit, b isoform X1 [K04344]
* 118221120: glutamate receptor ionotropic, NMDA 2A-like [K05209]
* 118221262: muscarinic acetylcholine receptor M3 [K04131]
* 118221335: cAMP-dependent protein kinase catalytic subunit alpha [K04345; EC 2.7.11.11]
* grin2bb (118221354): glutamate receptor, ionotropic, N-methyl D-aspartate 2B, genome duplicate b [K05210]
* mcoln1a (118221400): mucolipin-1a [K04992]
* 118221559: fibroblast growth factor 21-like isoform X1 [K22429]
* ppp3r1b (118221586): calcineurin subunit B type 1b [K06268]
* fgf8b (118221665): fibroblast growth factor 8b [K04358]
* 118221774: phosphatidylinositol phospholipase C, delta [K05857; EC 3.1.4.11]
* plce1 (118221825): 1-phosphatidylinositol 4,5-bisphosphate phosphodiesterase epsilon-1 [K05860; EC 3.1.4.11]
* grin2cb (118221864): glutamate receptor ionotropic, NMDA 2C [K05211]
* prkcg (118221921): protein kinase C alpha type [K19663; EC 2.7.11.13]
* 118222170: cysteinyl leukotriene receptor 1-like isoform X1 [K04322]
* 118222174: histamine H2 receptor-like [K04150]
* 118222208: fibroblast growth factor receptor 4-like isoform X1 [K05095; EC 2.7.10.1]
* 118222330: alpha-1A adrenergic receptor-like [K04136]
* htr4 (118222344): 5-hydroxytryptamine receptor 4 isoform X1 [K04160]
* phka1a (118222375): phosphorylase b kinase regulatory subunit alpha, skeletal muscle isoform isoform X1 [K07190]
* 118222472: muscarinic acetylcholine receptor M1-like [K04129]
* plcb2 (118222480): 1-phosphatidylinositol 4,5-bisphosphate phosphodiesterase beta-2 [K05858; EC 3.1.4.11]
* 118222514: D(1) dopamine receptor-like [K04144]
* 118222593: calsequestrin 2 [K23445]
* plcb3 (118222607): 1-phosphatidylinositol 4,5-bisphosphate phosphodiesterase beta-3 [K05858; EC 3.1.4.11]
* 118222633: endothelin receptor type B-like [K04198]
* fgf18a (118222643): fibroblast growth factor 18a isoform X1 [K04358]
* 118222684: cysteinyl leukotriene receptor 1-like [K04322]
* 118222700: 5-hydroxytryptamine receptor 2A-like isoform X1 [K04157]
* fgf16 (118222765): fibroblast growth factor 16 [K04358]
* grpr (118222857): gastrin-releasing peptide receptor [K04169]
* 118223048: voltage-dependent anion-selective channel protein 1-like [K05862]
* 118223071: vascular endothelial growth factor C-like [K05449]
* vegfd (118223115): vascular endothelial growth factor D [K05449]
* flt4 (118223170): vascular endothelial growth factor receptor 3 isoform X1 [K05097; EC 2.7.10.1]
* kdrl (118223172): vascular endothelial growth factor receptor kdr-like [K05096; EC 2.7.10.1]
* 118223183: sodium/calcium exchanger 1-like [K05849]
* 118223252: receptor tyrosine-protein kinase erbB-4-like isoform X1 [K05085; EC 2.7.10.1]
* cxcr4a (118223264): C-X-C chemokine receptor type 4a [K04189]
* slc25a5 (118223362): ADP/ATP translocase 2 [K05863]
* pdgfrb (118223372): platelet-derived growth factor receptor beta [K05089; EC 2.7.10.1]
* 118223579: phosphatidylinositol phospholipase C, delta [K05857; EC 3.1.4.11]
* calm3b (118223713): calmodulin 3b (phosphorylase kinase, delta) [K02183]
* 118223900: endothelin receptor type B-like [K04198]
* htr2cl1 (118223998): 5-hydroxytryptamine (serotonin) receptor 2C, G protein-coupled-like 1 [K04157]
* 118224076: beta-2 adrenergic receptor-like [K04142]
* 118224113: calcium\/calmodulin-dependent protein kinase type II subunit alpha isoform X1 [K04515; EC 2.7.11.17]
* pde1a (118224264): calcium/calmodulin-dependent 3',5'-cyclic nucleotide phosphodiesterase 1A isoform X1 [K13755; EC 3.1.4.17]
* chrm5a (118224312): muscarinic acetylcholine receptor M5a [K04133]
* vegfba (118224341): vascular endothelial growth factor A isoform X1 [K05448]
* 118224389: serine/threonine-protein phosphatase 2B catalytic subunit [K04348; EC 3.1.3.16]
* adcy1a (118224561): adenylate cyclase type 1 isoform X1 [K08041; EC 4.6.1.1]
* 118224631: guanine nucleotide-binding protein subunit alpha-15 [K04637]
* htr2b (118224717): 5-hydroxytryptamine receptor 2B [K04157]
* mcoln3b (118224887): mucolipin-3 isoform X1 [K04994]
* plcd1a (118224931): 1-phosphatidylinositol 4,5-bisphosphate phosphodiesterase delta-1a isoform X1 [K05857; EC 3.1.4.11]
* ptger3 (118224946): prostaglandin E2 receptor EP3 subtype [K04260]
* 118224959: neuronal acetylcholine receptor subunit alpha-7-like isoform X1 [K04809]
* htr5ab (118225105): 5-hydroxytryptamine (serotonin) receptor 5A, genome duplicate b [K04161]
* mylk4b (118225122): myosin light chain kinase 2, skeletal/cardiac muscle [K00907; EC 2.7.11.18]
* 118225251: epidermal growth factor receptor-like isoform X1 [K04361; EC 2.7.10.1]
* flt1 (118225407): vascular endothelial growth factor receptor 1 isoform X1 [K05096; EC 2.7.10.1]
* unm_hu7910 (118225427): aspartyl/asparaginyl beta-hydroxylase isoform X1 [K00476; EC 1.14.11.16]
* 118225437: guanine nucleotide-binding protein subunit alpha-11 [K04635]
* pde1ca (118225468): calcium/calmodulin-dependent 3',5'-cyclic nucleotide phosphodiesterase 1A isoform X1 [K13755; EC 3.1.4.17]
* adcy2a (118225550): adenylate cyclase type 2 isoform X1 [K08042; EC 4.6.1.1]
* grin3bb (118225560): glutamate receptor ionotropic, NMDA 3B [K05214]
* pdgfra (118225723): platelet-derived growth factor receptor alpha isoform X1 [K04363; EC 2.7.10.1]
* kdr (118225803): vascular endothelial growth factor receptor 2 isoform X1 [K05098; EC 2.7.10.1]
* mcoln2 (118225853): mucolipin-2 isoform X1 [K04993]
* 118225935: phosphatidylinositol phospholipase C, gamma-1 [K01116; EC 3.1.4.11]
* 118226024: ADP-ribosyl cyclase/cyclic ADP-ribose hydrolase 1-like [K01242; EC 3.2.2.6, 2.4.99.20]
* 118226025: ADP-ribosyl cyclase/cyclic ADP-ribose hydrolase 1-like [K01242; EC 3.2.2.6, 2.4.99.20]
* cacna1ea (118226064): voltage-dependent R-type calcium channel subunit alpha-1E isoform X1 [K04852]
* gnal (118226258): guanine nucleotide-binding protein G(olf) subunit alpha isoform X1 [K04633]
* tbxa2r (118226284): thromboxane A2 receptor isoform X1 [K04264]
* si:ch73-60h1.1 (118226327): calcium/calmodulin-dependent protein kinase type IV [K05869; EC 2.7.11.17]
* prkacba (118226503): protein kinase, cAMP-dependent, catalytic, beta a isoform X1 [K04345; EC 2.7.11.11]
* 118226623: prostaglandin F2-alpha receptor-like [K04262]
* agtr1b (118226629): type-1 angiotensin II receptor [K04166]
* 118226718: fibroblast growth factor 2-like [K18497]
* 118226720: platelet-derived growth factor C-like [K05450]
* 118226952: fibroblast growth factor 18-like isoform X1 [K04358]
* tacr3a (118227016): tachykinin receptor 3a [K04224]
* p2rx3b (118227071): P2X purinoceptor 3b [K05217]
* trhr2 (118227131): thyrotropin releasing hormone receptor 2 [K04282]
* slc25a4 (118227167): ADP/ATP translocase 1 [K05863]
* tpcn2 (118227181): two pore calcium channel protein 2 [K14077]
* 118227202: fibroblast growth factor 20-like [K04358]
* 118227219: histamine receptor H2 [K04150]
* fgf7 (118227229): fibroblast growth factor 7 [K04358]
* 118227285: serine/threonine-protein phosphatase 2B catalytic subunit [K04348; EC 3.1.3.16]
* vegfc (118227399): vascular endothelial growth factor C isoform X1 [K05449]
* 118227410: 5-hydroxytryptamine receptor 7-like [K04163]
* 118227419: myosin light chain kinase 3-like isoform X1 [K00907; EC 2.7.11.18]
* 118227441: adenylate cyclase 7 [K08047; EC 4.6.1.1]
* fgfr3 (118227480): fibroblast growth factor receptor 3 [K05094; EC 2.7.10.1]
* fgf3 (118227535): fibroblast growth factor 3 [K04358]
* 118227536: fibroblast growth factor 4B-like [K04358]
* 118227870: nuclear factor of activated T-cells, cytoplasmic 3 [K17333]
* 118227970: endothelin receptor type B-like [K04197]
* 118227992: NT-3 growth factor receptor-like isoform X1 [K05101; EC 2.7.10.1]
* 118228062: ryanodine receptor 3 isoform X1 [K04963]
* phkb (118228327): phosphorylase b kinase regulatory subunit beta isoform X1 [K07190]
* plcg2 (118228424): 1-phosphatidylinositol 4,5-bisphosphate phosphodiesterase gamma-2 [K05859; EC 3.1.4.11]
* si:dkey-28b4.8 (118228434): sarcoplasmic/endoplasmic reticulum calcium ATPase 2 [K05853; EC 7.2.2.10]
* adra1d (118228455): alpha-1D adrenergic receptor [K04137]
* 118228456: 5-hydroxytryptamine receptor 4 [K04160]
* chrna8 (118228498): neuronal acetylcholine receptor subunit alpha-7 isoform X1 [K04809]
* grm1b (118228541): metabotropic glutamate receptor 1b isoform X1 [K04603]
* 118228793: adenylate cyclase 3 [K08043; EC 4.6.1.1]
* 118228858: glutamate receptor ionotropic, NMDA 3B-like [K05214]
* 118228868: mucolipin-3-like isoform X1 [K04994]
* 118228903: cAMP-dependent protein kinase catalytic subunit beta-like isoform X1 [K04345; EC 2.7.11.11]
* grm1a (118229128): metabotropic glutamate receptor 1 isoform X1 [K04603]
* si:dkey-206f10.1 (118229366): adenylate cyclase type 8 [K08048; EC 4.6.1.1]
* pln1 (118229531): cardiac phospholamban [K05852]
* 118229538: voltage-dependent R-type calcium channel subunit alpha-1E-like [K04852]
* plcb4a (118229574): phosphatidylinositol phospholipase C, beta [K05858; EC 3.1.4.11]
* 118229591: guanine nucleotide-binding protein subunit alpha-15 [K04637]
* 118229594: guanine nucleotide-binding protein subunit alpha-15 [K04637]
* 118229598: guanine nucleotide-binding protein subunit alpha-11 [K04635]
* 118229604: phosphatidylinositol phospholipase C, beta [K05858; EC 3.1.4.11]
* ptk2bb (118229639): protein tyrosine kinase 2 beta, b isoform X1 [K05871; EC 2.7.10.2]
* 118229740: 5-hydroxytryptamine receptor 2B-like [K04157]
* 118229820: ryanodine receptor 3-like isoform X1 [K04963]
* 118229821: muscarinic acetylcholine receptor M5-like [K04133]
* 118229938: adenosine receptor A1-like isoform X1 [K04267]
* calm1b (118229986): calmodulin-1b [K02183]
* itpkb (118230068): inositol-trisphosphate 3-kinase B [K00911; EC 2.7.1.127]
* grin2db (118230135): glutamate receptor ionotropic, NMDA 2D [K05212]
* vegfab (118230406): vascular endothelial growth factor Ab isoform X1 [K05448]
* 118230502: prostaglandin F2-alpha receptor-like [K04262]
* 118230603: phosphatidylinositol phospholipase C, beta [K05858; EC 3.1.4.11]
* 118230605: phosphatidylinositol phospholipase C, beta [K05858; EC 3.1.4.11]
* 118230804: thromboxane A2 receptor-like [K04264]
* 118230825: type-1 angiotensin II receptor-like [K04166]
* 118230988: hepatocyte growth factor-like [K05460]
* 118231124: fibroblast growth factor 6-like [K04358]
* camk1da (118231132): calcium/calmodulin-dependent protein kinase type 1D [K08794; EC 2.7.11.17]
* 118231142: phosphatidylinositol phospholipase C, zeta [K05861; EC 3.1.4.11]
* atp2b1a (118231146): plasma membrane calcium-transporting ATPase 1a isoform X1 [K05850; EC 7.2.2.10]
* camk2d1 (118231172): calcium/calmodulin-dependent protein kinase type II delta 1 chain isoform X1 [K04515; EC 2.7.11.17]
* 118231217: arg8-vasotocin receptor-like [K04226]
* fgf24 (118231260): fibroblast growth factor 24 isoform X1 [K04358]
* 118231373: leukotriene B4 receptor 1-like isoform X1 [K04297]
* pdgfc (118231375): platelet-derived growth factor C isoform X1 [K05450]
* 118231414: neuronal acetylcholine receptor subunit alpha-7-like [K04809]
* 118231420: fibroblast growth factor 20-like [K04358]
* 118231427: neuromedin-K receptor-like isoform X1 [K04224]
* drd5a (118231429): D(1B) dopamine receptor [K05840]
* fgf23 (118231435): fibroblast growth factor 23 [K22428]
* fgf2 (118231483): fibroblast growth factor 2 [K18497]
* met (118231561): hepatocyte growth factor receptor [K05099; EC 2.7.10.1]
* 118231624: serine/threonine-protein phosphatase 2B catalytic subunit [K04348; EC 3.1.3.16]
* p2rx3a (118231692): P2X purinoceptor 3a isoform X1 [K05217]
* cacna1c (118231977): voltage-dependent L-type calcium channel subunit alpha-1C isoform X1 [K04850]
* 118232075: alpha-1D adrenergic receptor-like [K04137]
* casq1b (118232104): calsequestrin-1b isoform X1 [K23468]
* 118232257: muscarinic acetylcholine receptor M2-like [K04130]
* stim2b (118232301): stromal interaction molecule 2 isoform X1 [K18196]
* 118232589: endothelin-1 receptor-like [K04197]
* cckar (118232612): cholecystokinin receptor type A isoform X1 [K04194]
* pde1cb (118232830): calcium/calmodulin-dependent 3',5'-cyclic nucleotide phosphodiesterase 1A isoform X1 [K13755; EC 3.1.4.17]
* nfatc4 (118232916): nuclear factor of activated T-cells, cytoplasmic 4 [K17334]
* 118233055: adenylate cyclase 1 [K08041; EC 4.6.1.1]
* 118233106: calsequestrin 1 [K23468]
* chrna11 (118233699): cholinergic receptor, nicotinic, alpha 11 isoform X1 [K04809]
* 118233743: guanine nucleotide-binding protein G(olf) subunit alpha [K04633]
* 118234126: phosphatidylinositol phospholipase C, delta [K05857; EC 3.1.4.11]
* ntrk1 (118234166): high affinity nerve growth factor receptor isoform X1 [K03176; EC 2.7.10.1]
* adcy2b (118234313): adenylate cyclase type 2b isoform X1 [K08042; EC 4.6.1.1]
* adcy8 (118234492): adenylate cyclase type 8 isoform X1 [K08048; EC 4.6.1.1]
* mylk4a (118234506): myosin light chain kinase 2, skeletal/cardiac muscle isoform X1 [K00907; EC 2.7.11.18]
* egfra (118234624): epidermal growth factor receptor [K04361; EC 2.7.10.1]
* 118234647: glutamate receptor ionotropic, NMDA 2D-like [K05212]
* ltb4r2b (118234708): leukotriene B4 receptor 2b [K04297]
* 118234934: platelet-derived growth factor receptor beta-like [K05089; EC 2.7.10.1]
* 118234937: vascular endothelial growth factor C-like [K05449]
* 118235005: ADP/ATP translocase 2-like [K05863]
* orai2 (118235076): protein orai-2 [K16057]
* 118235092: sodium/calcium exchanger 1-like [K05849]
* drd1b (118235298): dopamine receptor D1b [K04144]
* 118235382: fibroblast growth factor 16-like [K04358]
* calm1a (118235483): calmodulin-1a [K02183]
* p2rx1 (118235572): P2X purinoceptor 1 isoform X1 [K05215]
* slc8a2a (118235589): sodium/calcium exchanger 2a isoform X1 [K05849]
* atp2a3 (118235615): sarcoplasmic/endoplasmic reticulum calcium ATPase 1 isoform X1 [K05853; EC 7.2.2.10]
* 118235731: calcium\/calmodulin-dependent protein kinase type II subunit alpha-like isoform X1 [K04515; EC 2.7.11.17]
* 118235837: muscarinic acetylcholine receptor M5-like [K04129]
* 118235900: 5-hydroxytryptamine receptor 2A-like [K04157]
* 118235967: phosphorylase b kinase gamma catalytic chain, skeletal muscle\/heart isoform-like [K00871; EC 2.7.11.19]
* stim1b (118236071): stromal interaction molecule 1b isoform X1 [K16059]
* 118236159: cysteinyl leukotriene receptor 1-like [K04322]
* adora2b (118236266): adenosine receptor A2b [K04267]
* adra1ba (118236337): alpha-1A adrenergic receptor [K04136]
* 118236340: beta-2 adrenergic receptor-like [K04142]
* 118236343: trace amine-associated receptor 1-like [K04160]
* 118236357: fibroblast growth factor 1-like [K18496]
* 118236393: ryanodine receptor 1-like isoform X1 [K04961]
* fgfr4 (118236410): fibroblast growth factor receptor 4 [K05095; EC 2.7.10.1]
* vdac1 (118236558): voltage-dependent anion-selective channel protein 1 [K05862]
* p2rx5 (118236661): P2X purinoceptor 5 isoform X1 [K05219]
* grm5a (118236719): glutamate receptor, metabotropic 5a [K04604]
* 118236744: serine/threonine-protein phosphatase 2B catalytic subunit [K04348; EC 3.1.3.16]
* htr7c (118237108): 5-hydroxytryptamine receptor 7 isoform X1 [K04163]
* fgf10b (118237163): fibroblast growth factor 10b [K04358]
* 118237282: serine/threonine-protein phosphatase 2B catalytic subunit [K04348; EC 3.1.3.16]
* adra1aa (118237369): adrenoceptor alpha 1Aa [K04135]
* tacr1a (118237432): LOW QUALITY PROTEIN: tachykinin receptor 1a [K04222]

## Compounds on the reference map, across all species
ATP; NADH; Calcium cation; Diacylglycerol; 3',5'-Cyclic AMP; D-myo-Inositol 1,4,5-trisphosphate; Sodium cation; Sphingosine 1-phosphate; 1-Phosphatidyl-1D-myo-inositol 3,5-bisphosphate; Cyclic ADP-ribose; Nicotinic acid adenine dinucleotide phosphate

The pathway described above: Calcium signaling pathway - Anguilla anguilla (European eel)
KEGG pathway aang04020
Class: Environmental Information Processing > Signal transduction

Ca2+ that enters the cell from the outside is a principal source of signal Ca2+. Entry of Ca2+ is driven by the presence of a large electrochemical gradient across the plasma membrane. Cells use this external source of signal Ca2+ by activating various entry channels with widely different properties. The voltage-operated channels (VOCs) are found in excitable cells and generate the rapid Ca2+ fluxes that control fast cellular processes. There are many other Ca2+-entry channels, such as the receptor-operated channels (ROCs), for example the NMDA (N-methyl-D-aspartate) receptors (NMDARs) that respond to glutamate. There also are second-messenger-operated channels (SMOCs) and store-operated channels (SOCs). The other principal source of Ca2+ for signalling is the internal stores that are located primarily in the endoplasmic/sarcoplasmic reticulum (ER/SR), in which inositol-1,4,5-trisphosphate receptors (IP3Rs) or ryanodine receptors (RYRs) regulate the release of Ca2+. The principal activator of these channels is Ca2+ itself and this process of Ca2+-induced Ca2+ release is central to the mechanism of Ca2+ signalling. Various second messengers or modulators also control the release of Ca2+. IP3, which is generated by pathways using different isoforms of phospholipase C (PLCbeta, delta, epsilon, gamma and zeta), regulates the IP3Rs. Cyclic ADP-ribose (cADPR) releases Ca2+ via RYRs. Nicotinic acid adenine dinucleotide phosphate (NAADP) may activate a distinct Ca2+ release mechanism on separate acidic Ca2+ stores. Ca2+ release via the NAADP-sensitive mechanism may also feedback onto either RYRs or IP3Rs. cADPR and NAADP are generated by CD38. This enzyme might be sensitive to the cellular metabolism, as ATP and NADH inhibit it. The influx of Ca2+ from the environment or release from internal stores causes a very rapid and dramatic increase in cytoplasmic calcium concentration, which has been widely exploited for signal transduction. Some proteins, such as troponin C (TnC) involved in muscle contraction, directly bind to and sense Ca2+. However, in other cases Ca2+ is sensed through intermediate calcium sensors such as calmodulin (CALM).

## Related pathways
* MAPK signaling pathway; Phosphatidylinositol signaling system; Apoptosis
